A KEGG organism pathway
Organism: Lachnospiraceae bacterium KM106-2 (Prokaryotes > Bacteria > Clostridia > unclassified Lachnospiraceae)
Genes are placed on KEGG's reference pathway by orthology. The organism may not use every step.

## Reactions
  4-Aminobutanoate <=> Succinate semialdehyde. 4-Aminobutanoate + 2-Oxoglutarate <=> Succinate semialdehyde + L-Glutamate (R01648, EC 2.6.1.19). Catalysed by 4-aminobutyrate aminotransferase: lbkm_0205.
  L-Glutamate <=> Ammonia + 2-Oxoglutarate. L-Glutamate + NADP+ + H2O <=> 2-Oxoglutarate + Ammonia + NADPH + H+ (R00248, EC 1.4.1.13, 1.4.1.4). Catalysed by glutamate dehydrogenase (NADP+): lbkm_0542; glutamate synthase (NADPH) large chain: lbkm_4204; glutamate synthase (NADPH) small chain: lbkm_1879, lbkm_2760, lbkm_4205.
  L-Glutamine + 2-Oxoglutarate => L-Glutamate. 2 L-Glutamate + NADP+ <=> L-Glutamine + 2-Oxoglutarate + NADPH + H+ (R00114, EC 1.4.1.13). Catalysed by glutamate synthase (NADPH) large chain: lbkm_4204; glutamate synthase (NADPH) small chain: lbkm_1879, lbkm_2760, lbkm_4205.
  L-Glutamate => L-Glutamine. ATP + L-Glutamate + Ammonia <=> ADP + Orthophosphate + L-Glutamine (R00253, EC 6.3.1.2). Catalysed by glutamine synthetase: lbkm_2667, lbkm_4183.
  L-Glutamine => Ammonia + L-Glutamate. L-Glutamine + H2O <=> L-Glutamate + Ammonia (R00256, EC 3.5.1.2, 6.3.5.5). Catalysed by glutaminase: lbkm_2457; carbamoyl-phosphate synthase large subunit: lbkm_0118; carbamoyl-phosphate synthase small subunit: lbkm_0117.
  L-Glutamine => Carbamoyl phosphate. 2 ATP + L-Glutamine + HCO3- + H2O <=> 2 ADP + Orthophosphate + L-Glutamate + Carbamoyl phosphate (R00575, EC 6.3.5.5). Catalysed by carbamoyl-phosphate synthase large subunit: lbkm_0118; carbamoyl-phosphate synthase small subunit: lbkm_0117.
  L-Glutamine => D-Glucosamine 6-phosphate. L-Glutamine + D-Fructose 6-phosphate <=> L-Glutamate + D-Glucosamine 6-phosphate (R00768, EC 2.6.1.16). Catalysed by glutamine---fructose-6-phosphate transaminase (isomerizing): lbkm_2017.
  L-Glutamine => 5-Phosphoribosylamine. 5-Phosphoribosylamine + Diphosphate + L-Glutamate <=> L-Glutamine + 5-Phospho-alpha-D-ribose 1-diphosphate + H2O (R01072, EC 2.4.2.14). Catalysed by amidophosphoribosyltransferase: lbkm_4218.
  L-Alanine <=> Pyruvate. L-Alanine + 2-Oxoglutarate <=> Pyruvate + L-Glutamate (R00258, EC 2.6.1.2). Catalysed by alanine-synthesizing transaminase: lbkm_4132.
  L-Aspartate <=> Oxaloacetate. L-Aspartate + 2-Oxoglutarate <=> Oxaloacetate + L-Glutamate (R00355, EC 2.6.1.1). Catalysed by aspartate aminotransferase: lbkm_0804; aspartate aminotransferase: lbkm_3933.
  L-Aspartate => Oxaloacetate. L-Aspartate + H2O + Oxygen <=> Oxaloacetate + Ammonia + Hydrogen peroxide (R00357, EC 1.4.3.16). Catalysed by L-aspartate oxidase: lbkm_1594.
  L-Aspartate => L-Asparagine. ATP + L-Aspartate + Ammonia <=> AMP + Diphosphate + L-Asparagine (R00483, EC 6.3.1.1). Catalysed by aspartate--ammonia ligase: lbkm_2064.
  L-Asparagine => L-Aspartate. L-Asparagine + H2O <=> L-Aspartate + Ammonia (R00485, EC 3.5.1.1). Catalysed by L-asparaginase: lbkm_2484.
  L-Aspartate => Fumarate. L-Aspartate <=> Fumarate + Ammonia (R00490, EC 4.3.1.1). Catalysed by aspartate ammonia-lyase: lbkm_0066.
  L-Aspartate <=> D-Aspartate (R00491, EC 5.1.1.13). Catalysed by aspartate racemase: lbkm_2260.
  L-Aspartate <=> L-Asparagine. ATP + L-Aspartate + L-Glutamine + H2O <=> AMP + Diphosphate + L-Asparagine + L-Glutamate (R00578, EC 6.3.5.4). Catalysed by asparagine synthase (glutamine-hydrolysing): lbkm_1945.
  L-Aspartate => N6-(1,2-Dicarboxyethyl)-AMP. GTP + IMP + L-Aspartate <=> GDP + Orthophosphate + N6-(1,2-Dicarboxyethyl)-AMP (R01135, EC 6.3.4.4). Catalysed by adenylosuccinate synthase: lbkm_4236.
  N6-(1,2-Dicarboxyethyl)-AMP => Fumarate. N6-(1,2-Dicarboxyethyl)-AMP <=> Fumarate + AMP (R01083, EC 4.3.2.2). Catalysed by adenylosuccinate lyase: lbkm_4219.
  L-Aspartate => N-Carbamoyl-L-aspartate. Carbamoyl phosphate + L-Aspartate <=> Orthophosphate + N-Carbamoyl-L-aspartate (R01397, EC 2.1.3.2). Catalysed by aspartate carbamoyltransferase catalytic subunit: lbkm_0767; aspartate carbamoyltransferase regulatory subunit: lbkm_0766.
  L-Aspartate => N-(L-Arginino)succinate. ATP + L-Citrulline + L-Aspartate <=> AMP + Diphosphate + N-(L-Arginino)succinate (R01954, EC 6.3.4.5). Catalysed by argininosuccinate synthase: lbkm_2011.
  N-(L-Arginino)succinate => Fumarate. N-(L-Arginino)succinate <=> Fumarate + L-Arginine (R01086, EC 4.3.2.1). Catalysed by argininosuccinate lyase: lbkm_2664.

The pathway described above: Alanine, aspartate and glutamate metabolism - Lachnospiraceae bacterium KM106-2
KEGG pathway lbx00250
Class: Metabolism > Amino acid metabolism
